germacrene biosynthesis

Organism: Ananas comosus
Source: PineappleCyc enzyme list, placed on PMN pathways by enzyme name (computationally predicted pathway/genome database)

Steps:
1. (2E,6E)-farnesyl diphosphate => (E,E)-germacrene B + diphosphate (EC 4.2.3.71; RXN-8553)
   no enzyme is linked to this step in the database
2. (2E,6E)-farnesyl diphosphate => germacrene C + diphosphate (EC 4.2.3.60; RXN-8561)
   no enzyme is linked to this step in the database
3. (2E,6E)-farnesyl diphosphate => (-)-germacrene D + diphosphate (EC 4.2.3.75; RXN-8562)
   enzyme: germacrene D synthase, encoded by Aco018926, Aco028173
4. (2E,6E)-farnesyl diphosphate => (+)-germacrene D + diphosphate (EC 4.2.3.77; RXN-8939)
   enzyme: germacrene D synthase, encoded by Aco018926, Aco028173
5. (2E,6E)-farnesyl diphosphate => (+)-(R)-germacrene-A + diphosphate (EC 4.2.3.23; RXN-11527)
   no enzyme is linked to this step in the database

Genes (2): Aco018926, Aco028173

Identifier: PWY-5733
Synonyms: germacrene pathway
Pathway class: Sesquiterpenoid Biosynthesis
Linked pathways: germacrene A -> costunolide biosynthesis I; (2E,6E)-farnesyl diphosphate -> trans, trans-farnesyl diphosphate biosynthesis
Expected taxonomic range: Magnoliopsida
Expected taxonomic range: Magnoliopsida
References: PMID 14756770, 16839518, 9701594, 12127586, 9482865, 12031443

Summary (from the reference record of this pathway):
Germacrenes are the bitter sesquiterpene olefins produced by a number of plants as compounds that possess antifeedant, antimicrobial and insecticidal properties and they are also insect pheromones. There are 4 known types of germacrenes, germacrene A, (E,E)-germacrene B, germacrene C, (-)-germacrene D, which are unstable due to their susceptibility to proton-induced cyclization towards α-selinen and β-selinene [PMID 9701594]. Most of these compounds can exist as enantiomers. germacrene A is postulated to be an intermediate bound to sesquiterpene cyclase in biosynthesis of patchoulol, aristolochene, capsidiol and vetispiradiene. (-)-germacrene D role in insect response studies shows that, the insect neurons targetting this compound, is highly selective for it amongst a host of similar compounds and conveys the significance of compounds as biological signals to the insects. Germacrene synthases, the specific sesquiterpene synthase that cyclizes (2E,6E)-farnesyl diphosphate into germacrenes have been isolated from a number of plants including, Solidago canadensis [PMID 12127586], Solanum lycopersicum [PMID 9482865], Lactuca sativa [PMID 12031443] and others. The enantiomeric-specific synthases produce different enantiomeric products [PMID 16839518]. The biosynthesis of these compounds involves stereoselective oxidizing enzymes that might be useful as catalysts in organic syntheses [PMID 9701594]. Active site modification and mutagenesis studies show that subtle changes in the active site residues are necessary for carrying out the synthesis of enantiomeric germacrenes [PMID 12127586].
